L-lysine biosynthesis via DAP pathway in Gordonia phthalatica

Class: Amino-acid biosynthesis. Proteins placed by automatic annotation (unreviewed entries).

Sub-pathway: (S)-tetrahydrodipicolinate from L-aspartate
Step 1 of 4: aspartate kinase (EC 2.7.2.4). Genes: ACH46_01880 (A0A0N9N911)
  L-aspartate + ATP = 4-phospho-L-aspartate + ADP [RHEA:23776]
Step 2 of 4: aspartate-semialdehyde dehydrogenase (EC 1.2.1.11). Genes: asd (ACH46_01885, A0A0N9N8D6)
  L-aspartate 4-semialdehyde + phosphate + NADP(+) = 4-phospho-L-aspartate + NADPH + H(+) [RHEA:24284]
Step 3 of 4: 4-hydroxy-tetrahydrodipicolinate synthase (EC 4.3.3.7). Genes: dapA (ACH46_04805, A0A0N9N089), dapA (ACH46_08980, A0A0N9N8V1)
  L-aspartate 4-semialdehyde + pyruvate = (2S,4S)-4-hydroxy-2,3,4,5-tetrahydrodipicolinate + H2O + H(+) [RHEA:34171]
Step 4 of 4: 4-hydroxy-tetrahydrodipicolinate reductase (EC 1.17.1.8). Genes: dapB (ACH46_08830, A0A0N9NC19)
  (S)-2,3,4,5-tetrahydrodipicolinate + NAD(+) + H2O = (2S,4S)-4-hydroxy-2,3,4,5-tetrahydrodipicolinate + NADH + H(+) [RHEA:35323]
  (S)-2,3,4,5-tetrahydrodipicolinate + NADP(+) + H2O = (2S,4S)-4-hydroxy-2,3,4,5-tetrahydrodipicolinate + NADPH + H(+) [RHEA:35331]

Sub-pathway: DL-2,6-diaminopimelate from (S)-tetrahydrodipicolinate
Step 1 of 1: diaminopimelate dehydrogenase (EC 1.4.1.16). Genes: ACH46_00380 (A0A0N7FU34)
  meso-2,6-diaminopimelate + NADP(+) + H2O = (S)-2-amino-6-oxoheptanedioate + NH4(+) + NADPH + H(+) [RHEA:13561]

Sub-pathway: LL-2,6-diaminopimelate from (S)-tetrahydrodipicolinate (succinylase route)
Step 1 of 3: 2,3,4,5-tetrahydropyridine-2,6-dicarboxylate N-succinyltransferase (EC 2.3.1.117). Genes: dapD (ACH46_05925, A0A0N7FUE4)
  (S)-2,3,4,5-tetrahydrodipicolinate + succinyl-CoA + H2O = (S)-2-succinylamino-6-oxoheptanedioate + CoA [RHEA:17325]

Sub-pathway: DL-2,6-diaminopimelate from LL-2,6-diaminopimelate
Step 1 of 1: diaminopimelate epimerase (EC 5.1.1.7). Genes: dapF (ACH46_09100, A0A0N9N2V9)
  (2S,6S)-2,6-diaminopimelate = meso-2,6-diaminopimelate [RHEA:15393]

Sub-pathway: L-lysine from DL-2,6-diaminopimelate
Step 1 of 1: diaminopimelate decarboxylase (EC 4.1.1.20). Genes: lysA (ACH46_07150, A0A0N9N134)
  meso-2,6-diaminopimelate + H(+) = L-lysine + CO2 [RHEA:15101]
